Pathway: Nicotine addiction - Neogale vison (American mink)
KEGG pathway nvs05033
Organism: Neogale vison (American mink) (Eukaryotes > Animals > Mammals > Carnivora)
Derived from the reference map by orthology, which does not show that the pathway is active here.
Class: Human Diseases > Substance dependence

Interactions and regulation (reference wiring, genes placed by orthology)
* Key: -> activation, -| inhibition, => induced expression, =| repressed expression, --- binding, -+- dissociation, ..> indirect effect, -/- lost interaction, ... state change.
* Acetylcholine -> CHRNA6
* Nicotine --- CHRNA6
* 4-Aminobutanoate -> GABRA2 group (GABRA2, GABRA4, GABRA1, GABRA5, GABRA3, GABRA6, GABRB1, GABRB2, GABRB3, GABRG1, GABRG2, GABRG3, GABRD, GABRE, GABRQ, GABRP, GABRR1, GABRR2, GABRR3)
* Acetylcholine -> CHRNA4/CHRNB2
* Nicotine --- CHRNA4/CHRNB2
* Acetylcholine -> 122893809 [CHRNA7]
* Nicotine -> 122893809 [CHRNA7]
* L-Glutamate -> GRIN1 group (GRIN1, GRIN2A, GRIN2B, GRIN2C, GRIN2D, GRIN3A, GRIN3B); GRIA1 group (GRIA1, GRIA2, GRIA3, GRIA4)

Genes
* CACNA1A (122909666): voltage-dependent P/Q-type calcium channel subunit alpha-1A [K04344]
* CHRNA4 (122915518): neuronal acetylcholine receptor subunit alpha-4 [K04806]
* CHRNA6 (122919248): neuronal acetylcholine receptor subunit alpha-6 isoform X1 [K04808]
* 122893809: nicotinic acetylcholine receptor alpha-7 [K04809]
* CHRNB2 (122918788): neuronal acetylcholine receptor subunit beta-2 [K04813]
* CACNA1B (122917048): voltage-dependent N-type calcium channel subunit alpha-1B isoform X1 [K04849]
* GABRA2 (122889380): gamma-aminobutyric acid receptor subunit alpha-2 isoform X1 [K05175]
* GABRA4 (122889496): gamma-aminobutyric acid receptor subunit alpha-4 [K05175]
* GABRA1 (122893240): gamma-aminobutyric acid receptor subunit alpha-1 [K05175]
* GABRA5 (122893724): gamma-aminobutyric acid receptor subunit alpha-5 isoform X1 [K05175]
* GABRA3 (122897152): gamma-aminobutyric acid receptor subunit alpha-3 [K05175]
* GABRA6 (122901965): gamma-aminobutyric acid receptor subunit alpha-6 [K05175]
* GABRB1 (122890521): gamma-aminobutyric acid receptor subunit beta-1 [K05181]
* GABRB2 (122893248): gamma-aminobutyric acid receptor subunit beta-2 isoform X1 [K05181]
* GABRB3 (122893530): gamma-aminobutyric acid receptor subunit beta-3 isoform X1 [K05181]
* GABRD (122899349): gamma-aminobutyric acid receptor subunit delta [K05184]
* GABRE (122897320): gamma-aminobutyric acid receptor subunit epsilon isoform X1 [K05185]
* GABRG1 (122889525): gamma-aminobutyric acid receptor subunit gamma-1 isoform X1 [K05186]
* GABRG2 (122893215): gamma-aminobutyric acid receptor subunit gamma-2 isoform X1 [K05186]
* GABRG3 (122894391): gamma-aminobutyric acid receptor subunit gamma-3 isoform X1 [K05186]
* GABRP (122892949): gamma-aminobutyric acid receptor subunit pi [K05189]
* GABRR1 (122898673): gamma-aminobutyric acid receptor subunit rho-1 isoform X1 [K05190]
* GABRR2 (122904689): gamma-aminobutyric acid receptor subunit rho-2 [K05190]
* GABRR3 (122910375): gamma-aminobutyric acid receptor subunit rho-3 [K05190]
* GABRQ (122897350): gamma-aminobutyric acid receptor subunit theta [K05192]
* GRIA1 (122893731): glutamate receptor 1 isoform X1 [K05197]
* GRIA2 (122889500): glutamate receptor 2 isoform X1 [K05198]
* GRIA3 (122896322): glutamate receptor 3 isoform X1 [K05199]
* GRIA4 (122912242): glutamate receptor 4 isoform X1 [K05200]
* GRIN1 (122917067): glutamate receptor ionotropic, NMDA 1 isoform X1 [K05208]
* GRIN2A (122895385): glutamate receptor ionotropic, NMDA 2A isoform X1 [K05209]
* GRIN2B (122891466): glutamate receptor ionotropic, NMDA 2B [K05210]
* GRIN2C (122907539): glutamate receptor ionotropic, NMDA 2C isoform X1 [K05211]
* GRIN2D (122911876): glutamate receptor ionotropic, NMDA 2D [K05212]
* GRIN3A (122917392): glutamate receptor ionotropic, NMDA 3A isoform X1 [K05213]
* GRIN3B (122909954): glutamate receptor ionotropic, NMDA 3B [K05214]
* SLC17A8 (122891929): vesicular glutamate transporter 3 [K12302]
* SLC17A7 (122911827): vesicular glutamate transporter 1 isoform X1 [K12302]
* SLC17A6 (122914292): vesicular glutamate transporter 2 [K12302]
* SLC32A1 (122915565): vesicular inhibitory amino acid transporter [K15015]
